Arabinogalactan biosynthesis - Mycobacterium - Actinomadura welshii
KEGG pathway aws00572
Organism: Actinomadura welshii (Prokaryotes > Bacteria > Actinomycetota > Actinomadura)
Genes are placed on KEGG's reference pathway by orthology. The organism may not use every step.
Class: Metabolism > Glycan biosynthesis and metabolism

[Galactofuranan biosynthesis, decaprenyl phosphate + UDP-GlcNAc (+ dTDP-Rha/UDP-Galf) => GL-5 (module M00888, partly present)]
1) Decaprenol phosphate + UDP-N-acetyl-D-glucosamine => GlcNAc-pyrophosphoryldecaprenol. UDP-N-acetyl-D-glucosamine + Decaprenol phosphate <=> UMP + GlcNAc-pyrophosphoryldecaprenol (R12075, EC 2.7.8.35). Catalysed by UDP-GlcNAc:undecaprenyl-phosphate/decaprenyl-phosphate GlcNAc-1-phosphate transferase: ACN3XK_51525, ACN3XK_52415.
2) GlcNAc-pyrophosphoryldecaprenol + dTDP-L-rhamnose => Rhamnosyl-N-acetyl-glucosaminyl-decaprenyl diphosphate. Reaction R12077. No gene is listed for this step.
3) Rhamnosyl-N-acetyl-glucosaminyl-decaprenyl diphosphate + UDP-alpha-D-galactofuranose => Glycolipid 3. UDP-alpha-D-galactofuranose + Rhamnosyl-N-acetyl-glucosaminyl-decaprenyl diphosphate <=> UDP + Glycolipid 3 (R12078, EC 2.4.1.287). Catalysed by rhamnopyranosyl-N-acetylglucosaminyl-diphospho-decaprenol beta-1,3/1,4-galactofuranosyltransferase: ACN3XK_07745, ACN3XK_08205.
4) Glycolipid 3 => Glycolipid 4. UDP-alpha-D-galactofuranose + Glycolipid 3 <=> UDP + Glycolipid 4 (R12079, EC 2.4.1.287). Catalysed by rhamnopyranosyl-N-acetylglucosaminyl-diphospho-decaprenol beta-1,3/1,4-galactofuranosyltransferase: ACN3XK_07745, ACN3XK_08205.
5) Glycolipid 4 => Glycolipid 5. UDP-alpha-D-galactofuranose + Glycolipid 4 <=> UDP + Glycolipid 5 (R12080, EC 2.4.1.288). Catalysed by galactofuranosylgalactofuranosylrhamnosyl-N-acetylglucosaminyl-diphospho-decaprenol beta-1,5/1,6-galactofuranosyltransferase: ACN3XK_07765, ACN3XK_08225.
